Glutathione biosynthesis in Streptococcus pseudoporcinus LQ 940-04

Class: Sulfur metabolism. Proteins placed by automatic annotation (unreviewed entries).

Sub-pathway: glutathione from L-cysteine and L-glutamate
Step 1 of 2: glutamate--cysteine ligase (EC 6.3.2.2); glutathione synthase (EC 6.3.2.3). Genes: gshAB (STRPS_0808, G5K9Y8)
  L-cysteine + L-glutamate + ATP = gamma-L-glutamyl-L-cysteine + ADP + phosphate + H(+) [RHEA:13285]
  gamma-L-glutamyl-L-cysteine + glycine + ATP = glutathione + ADP + phosphate + H(+) [RHEA:13557]
